A KEGG organism pathway
Organism: Cutibacterium granulosum (Prokaryotes > Bacteria > Actinomycetota > Cutibacterium)
Projected from a reference pathway through KEGG orthologs, so not all of it need apply to this organism.

[Interactions and regulation (reference wiring, genes placed by orthology)]
  ptsI activates ptsH_1/ptsH_2 by phosphorylation.
  ptsH_1/ptsH_2 activates ptsG_3, ptsG_1, bglF, the complex of gatB_1 + 4412665_00706 [gatA] and the complex of ulaA + ulaC by phosphorylation.
  ptsG_3 is linked to D-Glucose 6-phosphate (relation type not given).
  ptsG_1 is linked to N-Acetyl-D-glucosamine 6-phosphate (relation type not given).
  ptsG_3 is linked to Maltose 6'-phosphate/D-Glucose 6-phosphate (relation type not given).
  bglF is linked to Arbutin 6-phosphate/Salicin 6-phosphate (relation type not given).
  ptsG_3 is linked to Arbutin 6-phosphate/Salicin 6-phosphate/6-Phospho-beta-D-glucosyl-(1,4)-D-glucose (relation type not given).
  ptsG_3 is linked to N-Acetylmuramic acid 6-phosphate (relation type not given).
  ptsG_3 is linked to alpha,alpha'-Trehalose 6-phosphate (relation type not given).
  The complex of gatB_1 + 4412665_00706 [gatA] is linked to Galactitol 1-phosphate (relation type not given).
  The complex of ulaA + ulaC is linked to L-Ascorbate 6-phosphate (relation type not given).
  ptsH_1/ptsH_2 activates fruA by phosphorylation.
  D-Glucose is linked to ptsG_3 (relation type not given).
  N-Acetyl-D-glucosamine is linked to ptsG_1 (relation type not given).
  Maltose/D-Glucose is linked to ptsG_3 (relation type not given).
  Arbutin/Salicin is linked to bglF (relation type not given).
  Arbutin/Salicin/Cellobiose is linked to ptsG_3 (relation type not given).
  alpha,alpha-Trehalose is linked to ptsG_3 (relation type not given).
  N-Acetylmuramate is linked to ptsG_3 (relation type not given).
  Galactitol is linked to the complex of gatB_1 + 4412665_00706 [gatA] (relation type not given).
  Ascorbate is linked to the complex of ulaA + ulaC (relation type not given).

[Genes]
  ptsI (4412665_00697): Phosphoenolpyruvate-protein phosphotransferase [K08483; EC 2.7.3.9]
  ptsH_1 (4412665_00512): Phosphocarrier protein HPr [K02784]
  ptsH_2 (4412665_00698): Phosphocarrier protein HPr [K02784]
  ptsG_3 (4412665_00972): EIICBA-Glc [K02777; EC 2.7.1.-]
  ptsG_1 (4412665_00968): EIICBA-Glc [K02804; EC 2.7.1.193]
  bglF (4412665_01379): EIIBCA-Bgl [K02757; EC 2.7.1.-]
  4412665_00706: PTS system galactitol-specific transporter subunit IIA [K02773; EC 2.7.1.200]
  gatB_1 (4412665_00707): Galactitol-specific phosphotransferase enzyme IIB component [K02774; EC 2.7.1.200]
  ulaC (4412665_00805): Ascorbate-specific phosphotransferase enzyme IIA component [K02821; EC 2.7.1.194]
  ulaA (4412665_00806): Ascorbate-specific PTS system EIIC component [K03475]
  fruA (4412665_00513): EIIABC-Fru [K02770; EC 2.7.1.202]

The pathway described above: Phosphotransferase system (PTS) - Cutibacterium granulosum
KEGG pathway cgrn02060
Class: Environmental Information Processing > Membrane transport
